L-arginine biosynthesis in Bombus bifarius

Class: Amino-acid biosynthesis. Proteins placed by automatic annotation (unreviewed entries).

Other members. Genes: LOC117206065 (A0A6P8LRR4)
